Iron-sulfur cluster biosynthesis in Comamonas testosteroni

Class: Cofactor biosynthesis. Proteins placed by automatic annotation (unreviewed entries).

Member: cysteine desulfurase (EC 2.8.1.7). Genes: iscS (DZC30_18430, A0A373FD52), iscS (NCTC10698_03099, A0A8B4S2Z2)
  (sulfur carrier)-H + L-cysteine = (sulfur carrier)-SH + L-alanine [RHEA:43892]
